Purine and Pyrimidine Biosynthesis in Pelomonas puraquae CCUG 52769
Subsystem of EMBL GEMs Pelomonas puraquae CCUG 52769, a genome-scale metabolic model of Pelomonas puraquae CCUG 52769. It holds 25 reactions and 25 genes.
The model file names no subsystems; reactions are grouped by the subsystem or pathway that their identifiers have in BiGG, VMH, KEGG or MetaCyc, so a group may be only a fragment of its pathway.

reaction | equation | compartment | EC | gene rule | PMID
AIRC3: Phosphoribosylaminoimidazole carboxylase (mutase rxn) | 5-amino-1-(5-phospho-D-ribosyl)imidazole-4-carboxylate <=> 5-phosphoribosyl-5-carboxyaminoimidazole | cytosol | 5.4.99.18 | WP_088485589.1 | -
ASPCT: Aspartate carbamoyltransferase | L-Aspartate + Carbamoyl phosphate => N-Carbamoyl-L-aspartate + H+ + Phosphate | cytosol | 2.1.3.2 | WP_088482111.1 | -
DHORTS: Dihydroorotase | (S)-Dihydroorotate + H2O <=> N-Carbamoyl-L-aspartate + H+ | cytosol | 3.5.2.3 | WP_088481551.1 or WP_088482110.1 or WP_088486280.1 | -
CTPS2: CTP synthase (glutamine) | ATP + L-Glutamine + H2O + UTP => ADP + CTP + L-Glutamate + 2 H+ + Phosphate | cytosol | 6.3.4.2 | WP_088481409.1 | -
DHORD2: Dihydoorotic acid dehydrogenase (quinone8) | (S)-Dihydroorotate + Ubiquinone-8 => Orotate + Ubiquinol-8 | cytosol | - | WP_088481612.1 | -
ORPT: Orotate phosphoribosyltransferase | Orotidine 5'-phosphate + Diphosphate <=> Orotate + 5-Phospho-alpha-D-ribose 1-diphosphate | cytosol | 2.4.2.10 | WP_088484335.1 | -
GLUPRT: Glutamine phosphoribosyldiphosphate amidotransferase | L-Glutamine + H2O + 5-Phospho-alpha-D-ribose 1-diphosphate => L-Glutamate + Diphosphate + 5-Phospho-beta-D-ribosylamine | cytosol | 2.4.2.14 | WP_088481456.1 | -
PRAGSr: Phosphoribosylglycinamide synthase | ATP + Glycine + 5-Phospho-beta-D-ribosylamine <=> ADP + N1-(5-Phospho-D-ribosyl)glycinamide + H+ + Phosphate | cytosol | 6.3.4.13 | WP_088481968.1 | -
GARFT: Phosphoribosylglycinamide formyltransferase | 10-Formyltetrahydrofolate + N1-(5-Phospho-D-ribosyl)glycinamide <=> N2-Formyl-N1-(5-phospho-D-ribosyl)glycinamide + H+ + 5,6,7,8-Tetrahydrofolate | cytosol | 2.1.2.2 | WP_088481587.1 | -
PRFGS: Phosphoribosylformylglycinamidine synthase | ATP + N2-Formyl-N1-(5-phospho-D-ribosyl)glycinamide + L-Glutamine + H2O => ADP + 2-(Formamido)-N1-(5-phospho-D-ribosyl)acetamidine + L-Glutamate + H+ + Phosphate | cytosol | 6.3.5.3 | WP_088481523.1 | -
PRAIS: Phosphoribosylaminoimidazole synthase | ATP + 2-(Formamido)-N1-(5-phospho-D-ribosyl)acetamidine => ADP + 5-amino-1-(5-phospho-D-ribosyl)imidazole + 2 H+ + Phosphate | cytosol | 6.3.3.1 | WP_088483368.1 | -
AIRC2: Phosphoribosylaminoimidazole carboxylase | 5-amino-1-(5-phospho-D-ribosyl)imidazole + ATP + Bicarbonate => 5-phosphoribosyl-5-carboxyaminoimidazole + ADP + H+ + Phosphate | cytosol | 6.3.4.18 | WP_088485482.1 | -
AICART: Phosphoribosylaminoimidazolecarboxamide formyltransferase | 10-Formyltetrahydrofolate + 5-Amino-1-(5-Phospho-D-ribosyl)imidazole-4-carboxamide <=> 5-Formamido-1-(5-phospho-D-ribosyl)imidazole-4-carboxamide + 5,6,7,8-Tetrahydrofolate | cytosol | 2.1.2.3 | WP_088482335.1 | -
IMPC: IMP cyclohydrolase | H2O + IMP <=> 5-Formamido-1-(5-phospho-D-ribosyl)imidazole-4-carboxamide | cytosol | 3.5.4.10 | WP_088482335.1 | -
DHORD5: Dihydroorotic acid (menaquinone-8) | (S)-Dihydroorotate + Menaquinone 8 => Menaquinol 8 + Orotate | cytosol | - | WP_088481612.1 | -
DHORDi: Dihydoorotic acid dehydrogenase  irreversible | (S)-Dihydroorotate + O2 => Hydrogen peroxide + Orotate | cytosol | 1.3.99.11 | WP_088481612.1 | -
OMPDC: Orotidine-5'-phosphate decarboxylase | H+ + Orotidine 5'-phosphate => CO2 + UMP | cytosol | 4.1.1.23 | WP_088482694.1 | -
PRASCSi: Phosphoribosylaminoimidazolesuccinocarboxamide synthase | 5-amino-1-(5-phospho-D-ribosyl)imidazole-4-carboxylate + L-Aspartate + ATP => (S)-2-[5-Amino-1-(5-phospho-D-ribosyl)imidazole-4-carboxamido]succinate + ADP + H+ + Phosphate | cytosol | 6.3.2.6 | WP_088485478.1 | -
ADSL2r: Adenylosuccinate lyase | (S)-2-[5-Amino-1-(5-phospho-D-ribosyl)imidazole-4-carboxamido]succinate <=> 5-Amino-1-(5-Phospho-D-ribosyl)imidazole-4-carboxamide + Fumarate | cytosol | 4.3.2.2 | WP_088482697.1 | -
ADSL1r: Adenylsuccinate lyase | N6-(1,2-Dicarboxyethyl)-AMP <=> AMP + Fumarate | cytosol | 4.3.2.2 | WP_088482697.1 | -
ADSS: Adenylosuccinate synthase | L-Aspartate + GTP + IMP => N6-(1,2-Dicarboxyethyl)-AMP + GDP + 2 H+ + Phosphate | cytosol | 6.3.4.4 | WP_088481832.1 | -
GMPR: GMP reductase | GMP + 2 H+ + NADPH => IMP + NADP+ + Ammonium | cytosol | 1.7.1.7 | WP_088481558.1 | -
IMPD: IMP dehydrogenase | H2O + IMP + NAD+ => H+ + NADH + Xanthosine 5'-phosphate | cytosol | 1.1.1.205 | WP_088481243.1 or WP_088483237.1 or WP_088484281.1 | -
GMPS: GMP synthase | ATP + Ammonium + Xanthosine 5'-phosphate => AMP + GMP + 2 H+ + Diphosphate | cytosol | 6.3.5.2 | WP_088482656.1 | -
GMPS2: GMP synthase | ATP + L-Glutamine + H2O + Xanthosine 5'-phosphate => AMP + L-Glutamate + GMP + 2 H+ + Diphosphate | cytosol | 6.3.5.2 | WP_088482656.1 or WP_088483235.1 | -

Genes: WP_088482697.1, WP_088481832.1, WP_088482335.1, WP_088485482.1, WP_088485589.1, WP_088482111.1, WP_088481409.1, WP_088481612.1, WP_088481551.1, WP_088482110.1, WP_088486280.1, WP_088481587.1, WP_088481456.1, WP_088481558.1, WP_088482656.1, WP_088483235.1, WP_088481243.1, WP_088483237.1, WP_088484281.1, WP_088482694.1, WP_088484335.1, WP_088481968.1, WP_088483368.1, WP_088485478.1, WP_088481523.1